One subsystem of EMBL GEMs Sinomonas atrocyanea KCTC 3377, a genome-scale metabolic model of Sinomonas atrocyanea KCTC 3377: 3 reactions and 6 genes.
The model file names no subsystems; reactions are grouped by the subsystem or pathway that their identifiers have in BiGG, VMH, KEGG or MetaCyc, so a group may be only a fragment of its pathway.

reaction | equation | compartment | EC | gene rule | PMID
Pyruvate carboxylase | ATP + Bicarbonate + Pyruvate => ADP + H+ + Oxaloacetate + Phosphate | cytosol | 6.4.1.1 | WP_066497397.1 or WP_066497510.1 or (WP_066501103.1 and WP_066501549.1) | -
Pyruvate dehydrogenase (dihydrolipoamide dehydrogenase) reversible | Nicotinamide adenine dinucleotide + Dihydrolipoamide => H+ + Nicotinamide adenine dinucleotide - reduced + Lipoamide | cytosol | 1.8.1.4 | WP_066497036.1 and WP_084249707.1 | -
Oxoglutarate dehydrogenase (lipoamide) | 2-Oxoglutarate + H+ + Lipoamide <=> CO2 + S Succinyldihydrolipoamide | cytosol | 1.2.4.2 | - | -

Genes: WP_066497397.1, WP_066497510.1, WP_066501103.1, WP_066501549.1, WP_066497036.1, WP_084249707.1

Subsystem: TCA cycle